Pathway: Streptomycin biosynthesis - Paenibacillus taichungensis
KEGG pathway ptac00521
Organism: Paenibacillus taichungensis (Prokaryotes > Bacteria > Bacilli > Paenibacillus)
The steps and any description are KEGG's general ones. This genome's genes are matched to them by orthology.
Only part of this genome's gene assignments is listed here.
Class: Metabolism > Biosynthesis of other secondary metabolites

[Reactions]
myo-Inositol => 2,4,6/3,5-Pentahydroxycyclohexanone. myo-Inositol + NAD+ <=> 2,4,6/3,5-Pentahydroxycyclohexanone + NADH + H+ (R01183, EC 1.1.1.18). Catalysed by myo-inositol 2-dehydrogenase / D-chiro-inositol 1-dehydrogenase: iolG (ACJYJG_01860).
